Organism: Elaeis guineensis
Source: MapMan bin assignment (PLAZA 5.0)

Genes assigned to this bin (2):
- p5.00_sc00018_p0210
- p5.00_sc00104_p0090

MapMan bin: External stimuli response > symbiont > arbuscule branching > RAM1-dependent transcription factor (WRI5)
Identifier: 26.10.2.2
Parent bin: External stimuli response > symbiont > arbuscule branching
